A KEGG organism pathway
Organism: Wujia chipingensis (Prokaryotes > Bacteria > Clostridia > Wujia)
Genes are placed on KEGG's reference pathway by orthology. The organism may not use every step.

[Genes]
- fliE (H9Q76_07455): flagellar hook-basal body complex protein FliE [K02408]
- H9Q76_07450: hypothetical protein [K02409]
- fliG (H9Q76_07445): flagellar motor switch protein FliG [K02410]
- H9Q76_07440: hypothetical protein [K02411]
- fliI (H9Q76_07435): flagellar protein export ATPase FliI [K02412; EC 7.4.2.8]
- fliJ (H9Q76_07430): flagellar export protein FliJ [K02413]
- H9Q76_07420: flagellar hook-length control protein FliK [K02414]
- fliM (H9Q76_07380): flagellar motor switch protein FliM [K02416]
- fliY (H9Q76_07375): flagellar motor switch phosphatase FliY [K02417]
- H9Q76_07365: flagellar biosynthetic protein FliO [K02418]
- fliP (H9Q76_07360): flagellar type III secretion system pore protein FliP [K02419]
- fliQ (H9Q76_07355): flagellar biosynthesis protein FliQ [K02420]
- fliR (H9Q76_07350): flagellar biosynthetic protein FliR [K02421]
- flhA (H9Q76_07340): flagellar biosynthesis protein FlhA [K02400]
- flhB (H9Q76_07345): flagellar biosynthesis protein FlhB [K02401]
- flgB (H9Q76_07465): flagellar basal body rod protein FlgB [K02387]
- flgC (H9Q76_07460): flagellar basal body rod protein FlgC [K02388]
- H9Q76_07415: hypothetical protein [K02389]
- H9Q76_07405: flagellar hook protein FlgE [K02390]
- flgF (H9Q76_00790): flagellar basal-body rod protein FlgF [K02391]
- H9Q76_00795: flagellar hook-basal body protein [K02392]
- H9Q76_00800: rod-binding protein [K02395]
- flgK (H9Q76_00830): flagellar hook-associated protein FlgK [K02396]
- flgK (H9Q76_00835): flagellar hook-associated protein FlgK [K02396]
- H9Q76_00840: hypothetical protein [K02397]
- H9Q76_00715: flagellin [K02406]
- H9Q76_00875: flagellin [K02406]
- fliD (H9Q76_00860): flagellar filament capping protein FliD [K02407]
- H9Q76_02320: hypothetical protein [K02407]
- H9Q76_00720: flagellar protein FliS [K02422]
- fliS (H9Q76_00865): flagellar export chaperone FliS [K02422]
- H9Q76_07395: motility protein A [K02556]
- H9Q76_07390: flagellar motor protein MotB [K02557]
- flgM (H9Q76_00820): flagellar biosynthesis anti-sigma factor FlgM [K02398]
- rpoD (H9Q76_03365): RNA polymerase sigma factor RpoD [K03086]
- H9Q76_07290: FliA/WhiG family RNA polymerase sigma factor [K02405]

The pathway described above: Flagellar assembly - Wujia chipingensis
KEGG pathway wcp02040
Class: Cellular Processes > Cell motility
